One subsystem of Gut microbiome atlas model msp_2054, a genome-scale metabolic model of unclassified Ruminococcaceae (metagenomic species pangenome msp_2054): 6 reactions.
The model file names no subsystems; reactions are grouped by the subsystem or pathway that their identifiers have in BiGG, VMH, KEGG or MetaCyc, so a group may be only a fragment of its pathway.

reaction | equation | compartment | EC | gene rule | PMID
3-Carboxy-3-hydroxy-4-methylpentanoate 3-methyl-2-oxobutanoate-lyase | H2O + Acetyl-CoA + 3-Methyl-2-oxobutanoate → CoA + H+ + 2-Isopropylmalate | cytosol | 2.3.3.13, 4.1.3.12 | - | -
(R)-2,3-Dihydroxy-3-methylbutanoate:NADP+ oxidoreductase | NADPH + H+ + 2-Oxo-3-hydroxyisovalerate → NADP + 2,3-Dihydroxy-isovalerate | cytosol | 1.1.1.86 | - | -
2-aceto-2-hydroxybutanoate synthase | Pyruvate + H+ + 2-Oxobutyrate → CO2 + 2-Aceto-2-hydroxybutanoate | cytosol | 4.1.3.18 | - | -
(S)-2-Aceto-2-hydroxybutanoate:NADP+ oxidoreductase (isomerizing) | 2-Aceto-2-hydroxybutanoate ⇌ (R)-3-Hydroxy-3-methyl-2-oxopentanoate | cytosol | 1.1.1.86, 5.4.99.3 | - | -
(R)-2,3-Dihydroxy-3-methylpentanoate:NADP+ oxidoreductase | NADPH + H+ + (R)-3-Hydroxy-3-methyl-2-oxopentanoate → NADP + 2,3-Dihydroxy-3-methylvalerate | cytosol | 1.1.1.86 | - | -
(R)-2,3-Dihydroxy-3-methylpentanoate hydro-lyase | 2,3-Dihydroxy-3-methylvalerate → H2O + 3MOP | cytosol | 4.2.1.9 | - | -

Subsystem: Valine, leucine and isoleucine biosynthesis